Entner-Doudoroff pathway in Amycolatopsis albispora

Class: Carbohydrate metabolism. Proteins placed by automatic annotation (unreviewed entries).

Member: phosphogluconate dehydratase (EC 4.2.1.12). Genes: edd (A4R43_16945, A0A344L7I0)
  6-phospho-D-gluconate = 2-dehydro-3-deoxy-6-phospho-D-gluconate + H2O [RHEA:17277]
